A KEGG organism pathway
Organism: Raineyella fluvialis (Prokaryotes > Bacteria > Actinomycetota > Raineyella)
The steps and any description are KEGG's general ones. This genome's genes are matched to them by orthology.

Reaction sequence 1
1) D-Fructose 6-phosphate <=> D-Mannose 6-phosphate. D-Mannose 6-phosphate <=> D-Fructose 6-phosphate (R00772, EC 5.3.1.8). Catalysed by mannose-6-phosphate isomerase: manA (Rai3103_04545).
2) D-Mannose 6-phosphate <=> D-Mannose 1-phosphate (R01818, EC 5.4.2.8). Catalysed by phosphomannomutase: manB (Rai3103_00975).
3) D-Mannose 1-phosphate => GDP-mannose. GTP + D-Mannose 1-phosphate <=> Diphosphate + GDP-mannose (R00885, EC 2.7.7.13). Catalysed by mannose-1-phosphate guanylyltransferase: Rai3103_00995.

Further reactions
  D-Fructose => D-Fructose 6-phosphate. ATP + D-Fructose <=> ADP + D-Fructose 6-phosphate (R00760, EC 2.7.1.4). Catalysed by fructokinase: Rai3103_11670.
  D-Fructose 6-phosphate => D-Fructose 1,6-bisphosphate. ATP + D-Fructose 6-phosphate <=> ADP + D-Fructose 1,6-bisphosphate (R00756, EC 2.7.1.11). Catalysed by ATP-dependent phosphofructokinase / diphosphate-dependent phosphofructokinase: Rai3103_09075.
  D-Fructose 1,6-bisphosphate => D-Fructose 6-phosphate. D-Fructose 1,6-bisphosphate + H2O <=> D-Fructose 6-phosphate + Orthophosphate (R00762, EC 3.1.3.11). Catalysed by fructose-1,6-bisphosphatase II: glpX (Rai3103_14525).
  D-Fructose 6-phosphate <=> D-Fructose 1,6-bisphosphate. Diphosphate + D-Fructose 6-phosphate <=> Orthophosphate + D-Fructose 1,6-bisphosphate (R00764, EC 2.7.1.90). Catalysed by diphosphate-dependent phosphofructokinase: Rai3103_14990; ATP-dependent phosphofructokinase / diphosphate-dependent phosphofructokinase: Rai3103_09075.
  D-Fructose 1,6-bisphosphate <=> D-Glyceraldehyde 3-phosphate. D-Fructose 1,6-bisphosphate <=> Glycerone phosphate + D-Glyceraldehyde 3-phosphate (R01068, EC 4.1.2.13). Catalysed by fructose-bisphosphate aldolase, class II: fbaA (Rai3103_09185); fructose-bisphosphate aldolase, class I: Rai3103_03465.
  D-Glyceraldehyde 3-phosphate <=> Glycerone phosphate (R01015, EC 5.3.1.1). Catalysed by triosephosphate isomerase (TIM): Rai3103_07415.
  D-Fructose 1-phosphate <=> Glycerone phosphate + D-Glyceraldehyde (R02568, EC 4.1.2.13). Catalysed by fructose-bisphosphate aldolase, class II: fbaA; fructose-bisphosphate aldolase, class I: Rai3103_03465.
  D-Fructose 1-phosphate => D-Fructose 1,6-bisphosphate. ATP + D-Fructose 1-phosphate <=> ADP + D-Fructose 1,6-bisphosphate (R13203, EC 2.7.1.56). Catalysed by 1-phosphofructokinase: Rai3103_16285.
  D-Fructose => D-Fructose 1-phosphate. Protein N(pi)-phospho-L-histidine + D-Fructose <=> Protein histidine + D-Fructose 1-phosphate (R03232, EC 2.7.1.202). Catalysed by fructose PTS system EIIBC or EIIC component: Rai3103_03985.
  L-Rhamnose <=> L-Rhamnulose (R02437, EC 5.3.1.14). Catalysed by L-rhamnose isomerase / sugar isomerase: rhaI (Rai3103_04420).
  L-Rhamnulose 1-phosphate => (S)-Lactaldehyde + Glycerone phosphate. L-Rhamnulose 1-phosphate <=> Glycerone phosphate + (S)-Lactaldehyde (R02263, EC 4.1.2.19). Catalysed by rhamnulose-1-phosphate aldolase: Rai3103_04430.
  alpha-D-Glucose <=> D-Fructose (R00878, EC 5.3.1.5). Catalysed by xylose isomerase: Rai3103_05930.
  D-Sorbitol => Sorbitol 6-phosphate. Protein N(pi)-phospho-L-histidine + D-Sorbitol <=> Protein histidine + Sorbitol 6-phosphate (R05820, EC 2.7.1.198). Catalysed by glucitol/sorbitol PTS system EIIA component: Rai3103_05690; glucitol/sorbitol PTS system EIIB component: Rai3103_05695; glucitol/sorbitol PTS system EIIC component: srlA (Rai3103_05700).
  L-Fuculose 1-phosphate => (S)-Lactaldehyde + Glycerone phosphate. L-Fuculose 1-phosphate <=> Glycerone phosphate + (S)-Lactaldehyde (R02262, EC 4.1.2.17). Catalysed by L-fuculose-phosphate aldolase: Rai3103_00370.
  D-Allose 6-phosphate <=> D-Allulose 6-phosphate (R09030, EC 5.3.1.6). Catalysed by ribose 5-phosphate isomerase B: Rai3103_05840, Rai3103_00155, Rai3103_05080, Rai3103_01390.
  Mannitol <=> D-Fructose. Mannitol + NAD+ <=> D-Fructose + NADH + H+ (R00868, EC 1.1.1.67). Catalysed by mannitol 2-dehydrogenase: Rai3103_09370.
  D-Mannitol 1-phosphate <=> Mannitol. D-Mannitol 1-phosphate + H2O <=> Mannitol + Orthophosphate (R02167, EC 3.1.3.22). Catalysed by mannitol-1-/sugar-/sorbitol-6-phosphatase: Rai3103_13940, Rai3103_07300.

Name of this pathway: Fructose and mannose metabolism - Raineyella fluvialis
KEGG pathway rain00051
Class: Metabolism > Carbohydrate metabolism

Modules complete in this genome
  GDP-Man biosynthesis, Fru-6P => GDP-Man (M01000)
